L-aspartate biosynthesis

Organism: Rosa chinensis
Source: RchinensisCyc enzyme list, placed on PMN pathways by enzyme name (computationally predicted pathway/genome database)

Reactions in order:
1. oxaloacetate + L-glutamate <=> L-aspartate + 2-oxoglutarate (EC 2.6.1.1; ASPAMINOTRANS-RXN)
   enzyme: aspartate transaminase, encoded by RcHm_v2.0_Chr2g0115381, RcHm_v2.0_Chr3g0470091, RcHm_v2.0_Chr2g0130551, RcHm_v2.0_Chr5g0037501, RcHm_v2.0_Chr6g0299821, RcHm_v2.0_Chr6g0305821, RcHm_v2.0_Chr6g0305831, RcHm_v2.0_Chr1g0375231

Genes (8): RcHm_v2.0_Chr2g0115381, RcHm_v2.0_Chr3g0470091, RcHm_v2.0_Chr2g0130551, RcHm_v2.0_Chr5g0037501, RcHm_v2.0_Chr6g0299821, RcHm_v2.0_Chr6g0305821, RcHm_v2.0_Chr6g0305831, RcHm_v2.0_Chr1g0375231

Identifier: ASPARTATESYN-PWY
Synonyms: L-aspartate biosynthesis and degradation
Pathway class: L-aspartate Biosynthesis
Part of: superpathway of L-threonine biosynthesis; superpathway of L-isoleucine biosynthesis I
Linked pathways: L-aspartate -> L-homoserine biosynthesis -> NAD de novo biosynthesis I (from aspartate) -> Amino Acid Biosynthesis -> phosphopantothenate biosynthesis I; oxaloacetate -> TCA cycle I (prokaryotic)
Evidence in the reference record: experimental

Summary (from the reference record of this pathway):
In addition to be a building block for protein synthesis, aspartate, along with glutamate, glutamine, and asparagine are used to transport nitrogen through out the plant, and they represent 70% total free amino acids in Arabidopsis. Nitrogen is first assimilated from the soil into glutamine and glutamate via glutamine synthetase and glutamate synthase, and later into aspartate and asparagine via aspartate aminotransferase and asparagine synthetase. There are six genes in Arabidopsis that encode aspartate aminotransferase, two for the cytosolic isoform (ASP2 and ASP4), two (ASP5 and AtAAT) for the chloroplast, one (ASP1) for mitochondrial, and one (ASP3) for peroxisomal. ASP2 encodes the major cytosolic isoform. It is responsible for synthesizing the bulk of aspartate in the light, which supplies the precursor for asparagine synthesis in the dark[PMID 12068109]. The chloroplast, mitochondrial and peroxisomal isoforms, along with malate dehydrogenase, are predicted to be involved in shuttling reducing powers (NADH) between subcellular compartments via the malate-aspartate shuttle[PMID 16623902].
